Response to Drought

Organism: Setaria viridis
Source: Plant Reactome R-SVI-9623744

Inferred computationally, by protein orthology, from the curated rice pathway; names of forms and residue numbers follow that pathway's proteins.

Parent pathway: Responses to stimuli: abiotic stimuli and stresses
Sub-pathways:
- HSFA7/ HSFA6B-regulatory network-induced by drought and ABA.
- Abscisic acid (ABA) mediated signaling

Genes (sub-pathways included) (12): LOC117833245, LOC117835952, LOC117838614, LOC117839584, LOC117842828, LOC117847524, LOC117848581, LOC117850637, LOC117850737, LOC117857411, LOC117863949, LOC117864237